# Predicted complex JMY-MYH10-MYH9-SYNPO
Organism: Homo sapiens
Complex Portal accession: CPX-15691

Components:
- MYH9 (Myosin-9, UniProt P35579)
- MYH10 (Myosin-10, UniProt P35580)
- SYNPO (Synaptopodin, UniProt Q8N3V7)
- JMY (Junction-mediating and -regulatory protein, UniProt Q8N9B5)

hu.MAP: huMAP3_06017.1
Evidence: machine learning method evidence used in automatic assertion (ECO:0008004)